Notch signaling pathway - Ictidomys tridecemlineatus (thirteen-lined ground squirrel)
KEGG pathway iti04330
Organism: Ictidomys tridecemlineatus (thirteen-lined ground squirrel) (Eukaryotes > Animals > Mammals > Rodents)
Genes are placed on KEGG's reference pathway by orthology. The organism may not use every step.
Class: Environmental Information Processing > Signal transduction

The Notch signaling pathway is an evolutionarily conserved, intercellular signaling mechanism essential for proper embryonic development in all metazoan organisms in the Animal kingdom. The Notch proteins (Notch1-Notch4 in vertebrates) are single-pass receptors that are activated by the Delta (or Delta-like) and Jagged/Serrate families of membrane-bound ligands. They are transported to the plasma membrane as cleaved, but otherwise intact polypeptides. Interaction with ligand leads to two additional proteolytic cleavages that liberate the Notch intracellular domain (NICD) from the plasma membrane. The NICD translocates to the nucleus, where it forms a complex with the DNA binding protein CSL, displacing a histone deacetylase (HDAc)-co-repressor (CoR) complex from CSL. Components of an activation complex, such as MAML1 and histone acetyltransferases (HATs), are recruited to the NICD-CSL complex, leading to the transcriptional activation of Notch target genes.

[Interactions and regulation (reference wiring, genes placed by orthology)]
- Rfng/Lfng/Mfng activates and inhibits Notch1/Notch3/Notch4.
- Notch1/Notch3/Notch4 activates Dtx4 group (Dtx4, Dtx3l, Dtx2, Dtx3, Dtx1, 101963567 [DTX]).
- Notch1/Notch3/Notch4 is linked to Rbpj/Rbpjl via Notch intracellular domain.
- Rbpj/Rbpjl induces expression of Hes1/Hes5, Ptcra and Hey1/Heyl/Hey2.
- Rbpj/Rbpjl binds Snw1.
- Dll4/Dll1/Dll3 activates Notch1/Notch3/Notch4.
- Jag1/Jag2 activates and inhibits Notch1/Notch3/Notch4.
- Adam17 activates Notch1/Notch3/Notch4.
- Numbl/Numb/101973945 [NUMBL] inhibits Notch1/Notch3/Notch4.
- Itch inhibits Notch1/Notch3/Notch4 by ubiquitination.
- The complex of Aph1b/Aph1a + Psen1/Psen2 + Psenen + Ncstn activates Notch1/Notch3/Notch4.
- Ep300 group (Ep300, Crebbp, Kat2a, Kat2b) activates Rbpj/Rbpjl.
- Dvl3/Dvl2/Dvl1 inhibits Notch1/Notch3/Notch4.
- Spen inhibits Rbpj/Rbpjl.
- The complex of Hdac1/Hdac2 + Ctbp2/Ctbp1 inhibits Rbpj/Rbpjl.
- Hes1 inhibits Rbpj/Rbpjl.
- The complex of Hdac1/Hdac2 + Tle2 group (Tle2, Tle6, Tle1, Tle4, Tle3, Tle7) inhibits Rbpj/Rbpjl.
- The complex of Hdac1/Hdac2 + Cirsr + Ncor2 inhibits Rbpj/Rbpjl.
- Atxn1/Atxn1l inhibits Rbpj/Rbpjl.

[Genes]
- Dvl3 (101963152): segment polarity protein dishevelled homolog DVL-3 isoform X1 [K02353]
- Dvl2 (101968353): segment polarity protein dishevelled homolog DVL-2 isoform X3 [K02353]
- Dvl1 (101977696): segment polarity protein dishevelled homolog DVL-1 isoform X1 [K02353]
- Notch1 (101978534): Notch 1 [K02599]
- Ctbp2 (101963298): C-terminal-binding protein 2 isoform X1 [K04496; EC 1.1.1.428]
- Ctbp1 (101976402): C-terminal-binding protein 1 isoform X1 [K04496; EC 1.1.1.428]
- Tle2 (101964407): LOW QUALITY PROTEIN: transducin-like enhancer protein 2 [K04497]
- Tle6 (101970182): transducin-like enhancer protein 6 isoform X1 [K04497]
- Tle1 (101970276): transducin-like enhancer protein 1 isoform X5 [K04497]
- Tle4 (101972320): transducin-like enhancer protein 4 isoform X1 [K04497]
- Tle3 (101977962): transducin-like enhancer protein 3 isoform X1 [K04497]
- Tle7 (120888093): transducin-like enhancer protein 7 [K04497]
- Ep300 (101956838): histone acetyltransferase p300 isoform X1 [K04498; EC 2.3.1.48]
- Crebbp (101957668): E1A/CREB-binding protein [K04498; EC 2.3.1.48]
- Psen1 (101971468): presenilin-1 isoform X1 [K04505; EC 3.4.23.-]
- Psen2 (101965730): presenilin 2 [K04522; EC 3.4.23.-]
- Itch (101977844): E3 ubiquitin-protein ligase Itchy homolog [K05632; EC 2.3.2.26]
- Rfng (101968352): fringe [K05948; EC 2.4.1.222]
- Lfng (101968882): fringe [K05948; EC 2.4.1.222]
- Mfng (101973137): fringe [K05948; EC 2.4.1.222]
- Dll4 (101963850): delta [K06051]
- Dll1 (101974367): delta [K06051]
- Dll3 (101976285): delta [K06051]
- Jag1 (101976700): jagged-1 [K06052]
- Rbpj (101965208): recombining binding protein suppressor of hairless [K06053]
- Rbpjl (101978584): recombining binding protein suppressor of hairless [K06053]
- Hes1 (101960521): hairy and enhancer of split 1 [K06054]
- Hes5 (101961102): hairy and enhancer of split 5 [K06055]
- Ptcra (101975935): pre T-cell antigen receptor alpha [K06056]
- Numbl (101956112): numb [K06057]
- Numb (101972062): numb [K06057]
- 101973945: numb [K06057]
- Dtx4 (101959354): deltex [K06058; EC 2.3.2.27]
- Dtx3l (101962002): deltex [K06058; EC 2.3.2.27]
- 101963567: deltex [K06058; EC 2.3.2.27]
- Dtx2 (101963919): deltex [K06058; EC 2.3.2.27]
- Dtx3 (101974232): deltex [K06058; EC 2.3.2.27]
- Dtx1 (106145247): deltex [K06058; EC 2.3.2.27]
- Adam17 (101977925): disintegrin and metalloproteinase domain-containing protein 17 [K06059; EC 3.4.24.86]
- Kat2a (101964535): histone acetyltransferase [K06062; EC 2.3.1.48]
- Kat2b (101965974): histone acetyltransferase [K06062; EC 2.3.1.48]
- Snw1 (101968301): SNW domain-containing protein 1 [K06063]
- Ncor2 (101973540): nuclear receptor co-repressor 2 [K06065]
- Cirsr (101958001): CBF1 interacting corepressor [K06066]
- Hdac1 (101963954): histone deacetylase 1 [K06067; EC 3.5.1.98]
- Hdac2 (101966841): histone deacetylase 2 [K06067; EC 3.5.1.98]
- Psenen (101965943): presenilin enhancer 2 [K06170]
- Ncstn (101964349): nicastrin [K06171]
- Aph1b (101956309): gamma-secretase subunit APH-1 [K06172]
- Aph1a (101970178): gamma-secretase subunit APH-1 [K06172]
- Hey1 (101964079): hairy and enhancer of split related with YRPW motif [K09091]
- Heyl (101968284): hairy and enhancer of split related with YRPW motif [K09091]
- Hey2 (101976281): hairy and enhancer of split related with YRPW motif [K09091]
- Notch3 (101976748): Notch 3 [K20995]
- Notch4 (101970791): Notch 4 [K20996]
- Jag2 (101960705): jagged-2 [K21635]
- Atxn1 (101971330): ataxin-1 [K23616]
- Atxn1l (101977968): ataxin-1 [K23616]
- Spen (101969832): Msx2-interacting protein [K25100]
